A KEGG organism pathway
Organism: Heterobasidion irregulare (Eukaryotes > Fungi > Basidiomycetes > Agaricomycetes)
The steps and any description are KEGG's general ones. This genome's genes are matched to them by orthology.
Only part of this genome's gene assignments is listed here.

[Reaction sequence 1 (genes listed for only part of it)]
(1) D-Glucose 1-phosphate => UDP-glucose. UTP + D-Glucose 1-phosphate <=> Diphosphate + UDP-glucose (R00289, EC 2.7.7.9). Catalysed by UTP--glucose-1-phosphate uridylyltransferase: HETIRDRAFT_440487, HETIRDRAFT_440489.
(2) UDP-glucose => Amylose. UDP-glucose + Amylose <=> UDP + Amylose (R00292, EC 2.4.1.11). Catalysed by glycogen synthase: HETIRDRAFT_65834; glycogenin: HETIRDRAFT_41808.
(3) From the substrate of step 1: D-Glucose 1-phosphate => ADP-glucose. Reaction R00948.
(4) ADP-glucose => Amylose. Reaction R02421.
(5) Amylose <=> Starch (R02110, EC 2.4.1.18). Catalysed by 1,4-alpha-glucan branching enzyme: HETIRDRAFT_62859.

[Reaction sequence 2]
(1) Starch => D-Glucose 1-phosphate. Starch + Orthophosphate <=> Amylose + D-Glucose 1-phosphate (R02111, EC 2.4.1.1). Catalysed by glycogen phosphorylase: HETIRDRAFT_147175; glycogen debranching enzyme: HETIRDRAFT_156063.
(2) D-Glucose 1-phosphate <=> D-Glucose 6-phosphate (R08639, EC 5.4.2.2). Catalysed by phosphoglucomutase: HETIRDRAFT_386831.

[Further reactions]
  D-Glucose => D-Glucose 6-phosphate. ATP + D-Glucose <=> ADP + D-Glucose 6-phosphate (R00299, EC 2.7.1.1). Catalysed by hexokinase: HETIRDRAFT_155537, HETIRDRAFT_389219.
  alpha,alpha-Trehalose => D-Glucose. alpha,alpha-Trehalose + H2O <=> 2 D-Glucose (R00010, EC 3.2.1.28). Catalysed by alpha,alpha-trehalase: HETIRDRAFT_61291, HETIRDRAFT_68475.
  D-Glucose 6-phosphate <=> D-Fructose 6-phosphate (R00771, EC 5.3.1.9). Catalysed by glucose-6-phosphate isomerase: HETIRDRAFT_157649, HETIRDRAFT_163029, HETIRDRAFT_446210, HETIRDRAFT_453814.
  UDP-glucose + D-Glucose 6-phosphate => alpha,alpha'-Trehalose 6-phosphate. UDP-glucose + alpha-D-Glucose 6-phosphate <=> UDP + alpha,alpha'-Trehalose 6-phosphate (R02737, EC 2.4.1.15). Catalysed by trehalose 6-phosphate synthase: HETIRDRAFT_54829; trehalose 6-phosphate synthase/phosphatase: HETIRDRAFT_126558.
  alpha,alpha'-Trehalose 6-phosphate => alpha,alpha-Trehalose. alpha,alpha'-Trehalose 6-phosphate + H2O <=> alpha,alpha-Trehalose + Orthophosphate (R02778, EC 3.1.3.12). Catalysed by trehalose 6-phosphate synthase/phosphatase: HETIRDRAFT_126558.
  Cellulose => Cellobiose. Cellulose + H2O <=> Cellulose + Cellobiose (R02886, EC 3.2.1.91). Catalysed by cellulose 1,4-beta-cellobiosidase: gh7.1 (HETIRDRAFT_38802); cellulose 1,4-beta-cellobiosidase: gh6.1 (HETIRDRAFT_60114).
  Cellobiose => D-Glucose. Cellobiose + H2O <=> 2 D-Glucose (R00306, EC 3.2.1.21). Catalysed by beta-glucosidase: HETIRDRAFT_123490, HETIRDRAFT_127478, HETIRDRAFT_181259, HETIRDRAFT_46597, HETIRDRAFT_482848, HETIRDRAFT_60775, HETIRDRAFT_68322.
  Cellulose => Cellodextrin. Cellulose + H2O <=> Cellulose + Cellodextrin (R11307, EC 3.2.1.4). Catalysed by endoglucanase: HETIRDRAFT_155560, gh5.2 (HETIRDRAFT_181245), HETIRDRAFT_181247, gh5.1 (HETIRDRAFT_66839).
  Cellodextrin => Cellobiose + D-Glucose. Cellodextrin + (n-2) H2O <=> (n-2) D-Glucose + Cellobiose (R02887, EC 3.2.1.21). Catalysed by beta-glucosidase: HETIRDRAFT_123490, HETIRDRAFT_127478, HETIRDRAFT_181259, HETIRDRAFT_46597, HETIRDRAFT_482848, HETIRDRAFT_60775, HETIRDRAFT_68322.
  Cellodextrin <=> Cellobiose (R11308, EC 3.2.1.4, 3.2.1.91). Catalysed by endoglucanase: HETIRDRAFT_155560, gh5.2, HETIRDRAFT_181247, gh5.1; cellulose 1,4-beta-cellobiosidase: gh7.1; cellulose 1,4-beta-cellobiosidase: gh6.1.
  Starch => D-Glucose. Starch + H2O <=> D-Glucose + Starch (R01790, EC 3.2.1.3). Catalysed by glucoamylase: HETIRDRAFT_157474, HETIRDRAFT_36572, HETIRDRAFT_39327.
  Starch <=> Dextrin + Maltose (R02112, EC 3.2.1.1). Catalysed by alpha-amylase: HETIRDRAFT_155263, HETIRDRAFT_55172.
  Maltose => D-Glucose. Maltose + H2O <=> 2 D-Glucose (R00028, EC 3.2.1.20). Catalysed by alpha-glucosidase: HETIRDRAFT_39310, HETIRDRAFT_153387, HETIRDRAFT_410606, HETIRDRAFT_61107.
  Dextrin => D-Glucose. Dextrin + H2O <=> D-Glucose + Dextrin (R01791, EC 3.2.1.10, 3.2.1.3). Catalysed by glucoamylase: HETIRDRAFT_157474, HETIRDRAFT_36572, HETIRDRAFT_39327; oligo-1,6-glucosidase: HETIRDRAFT_39310.
  Maltodextrin => Maltose. Maltodextrin + H2O <=> Maltose (R11262, EC 3.2.1.1). Catalysed by alpha-amylase: HETIRDRAFT_155263, HETIRDRAFT_55172.
  Sucrose => D-Glucose + D-Fructose. Sucrose + H2O <=> D-Fructose + D-Glucose (R00801, EC 3.2.1.10, 3.2.1.20). Catalysed by oligo-1,6-glucosidase: HETIRDRAFT_39310; alpha-glucosidase: HETIRDRAFT_39310, HETIRDRAFT_153387, HETIRDRAFT_410606, HETIRDRAFT_61107.
  D-Fructose => D-Fructose 6-phosphate. ATP + D-Fructose <=> ADP + D-Fructose 6-phosphate (R00760, EC 2.7.1.1). Catalysed by hexokinase: HETIRDRAFT_155537, HETIRDRAFT_389219.
  Isomaltose => D-Glucose. Isomaltose + H2O <=> alpha-D-Glucose + D-Glucose (R01718, EC 3.2.1.10). Catalysed by oligo-1,6-glucosidase: HETIRDRAFT_39310.
  UDP-glucose => 1,3-beta-D-Glucan. UDP-glucose + 1,3-beta-D-Glucan <=> UDP + 1,3-beta-D-Glucan (R03118, EC 2.4.1.34). Catalysed by 1,3-beta-glucan synthase: HETIRDRAFT_154319, HETIRDRAFT_37236.
  1,3-beta-D-Glucan => D-Glucose. 1,3-beta-D-Glucan + H2O <=> D-Glucose + 1,3-beta-D-Glucan (R00308, EC 3.2.1.58). Catalysed by glucan 1,3-beta-glucosidase: HETIRDRAFT_154953, HETIRDRAFT_39846, HETIRDRAFT_43491, HETIRDRAFT_53154, HETIRDRAFT_59147, HETIRDRAFT_66893.
  beta-D-Glucoside => D-Glucose. beta-D-Glucoside + H2O <=> D-Glucose + ROH (R03527, EC 3.2.1.21). Catalysed by beta-glucosidase: HETIRDRAFT_123490, HETIRDRAFT_127478, HETIRDRAFT_181259, HETIRDRAFT_46597, HETIRDRAFT_482848, HETIRDRAFT_60775, HETIRDRAFT_68322.

Name of this pathway: Starch and sucrose metabolism - Heterobasidion irregulare
KEGG pathway hir00500
Class: Metabolism > Carbohydrate metabolism

[Modules complete in this genome]
  Glycogen degradation, glycogen => glucose-6P (M00855)
  Glycogen biosynthesis, glucose-1P => glycogen/starch (M00854)
